A KEGG organism pathway
Organism: Burkholderia humptydooensis FDAARGOS_899 (Prokaryotes > Bacteria > Betaproteobacteria > Burkholderia)
The steps and any description are KEGG's general ones. This genome's genes are matched to them by orthology.

Genes:
* nth (I6G56_06635): endonuclease III [K10773; EC 3.2.2.-, 4.2.99.18]
* I6G56_18115: uracil-DNA glycosylase [K03648; EC 3.2.2.27]
* mutY (I6G56_04020): A/G-specific adenine glycosylase [K03575; EC 3.2.2.31]
* mutM (I6G56_04015): bifunctional DNA-formamidopyrimidine glycosylase/DNA-(apurinic or apyrimidinic site) lyase [K10563; EC 3.2.2.23, 4.2.99.18]
* I6G56_01995: DNA-3-methyladenine glycosylase 2 family protein [K01247; EC 3.2.2.21]
* I6G56_13390: DNA-3-methyladenine glycosylase 2 family protein [K01247; EC 3.2.2.21]
* I6G56_19575: DNA-3-methyladenine glycosylase I [K01246; EC 3.2.2.20]
* I6G56_13160: uracil-DNA glycosylase [K21929; EC 3.2.2.27]
* xth (I6G56_02250): exodeoxyribonuclease III [K01142; EC 3.1.11.2]
* xth (I6G56_13785): exodeoxyribonuclease III [K01142; EC 3.1.11.2]
* polA (I6G56_26425): DNA polymerase I [K02335; EC 2.7.7.7]
* recJ (I6G56_13590): single-stranded-DNA-specific exonuclease RecJ [K07462; EC 3.1.-.-]
* ligA (I6G56_13070): NAD-dependent DNA ligase LigA [K01972; EC 6.5.1.2]

The pathway described above: Base excision repair - Burkholderia humptydooensis FDAARGOS_899
KEGG pathway bhg03410
Class: Genetic Information Processing > Replication and repair
